Pathway: MAPK signaling pathway - fly - Lates calcarifer (barramundi perch)
KEGG pathway lcf04013
Organism: Lates calcarifer (barramundi perch) (Eukaryotes > Animals > Fishes > other Teleostei)
Genes are placed on KEGG's reference pathway by orthology. The organism may not use every step.
Class: Environmental Information Processing > Signal transduction

[Interactions and regulation (reference wiring, genes placed by orthology)]
  egfra/108894667 [EGFR] activates shc1.
  shc1 activates sos2/108882268 [SOS].
  sos2/108882268 [SOS] activates kras/zgc:55558.
  kras/zgc:55558 activates braf.
  braf binds ywhaba group (ywhaba, 108876274 [YWHAB_Q_Z], 108888135 [YWHAB_Q_Z], 108889496 [YWHAB_Q_Z], 108898131 [YWHAB_Q_Z]).
  braf phosphorylates map2k1.
  map2k1 phosphorylates mapk3/mapk1.
  mapk3/mapk1 inhibits cicb/cica, tle2a group (tle2a, tle2b, tle3a, tle3b, 108878657 [GRO], 108881094 [GRO]) and etv6 by phosphorylation.
  mapk3/mapk1 phosphorylates ets1/etsrp.
  ets1/etsrp induces expression of prox1a/prox3/108895625 [PROX1].
  tle2a group represses expression of nr2e1.
  cicb/cica represses expression of nr2e1.
  etv6 represses expression of prox1a/prox3/108895625 [PROX1].
  rasa1a inhibits kras/zgc:55558.
  ptpn11b/ptpn11a activates grb2b.
  grb2b activates sos2/108882268 [SOS].
  spry2 inhibits grb2b.
  spry2 activates rasa3.
  rasa3 inhibits kras/zgc:55558.
  ppp2cab/108875225 [PPP2C]/108882943 [PPP2C] dephosphorylates ksr2 and braf.
  ksr2 binds ywhaba group.
  cnksr2a/si:ch211-26b3.4/108893962 [CNKSR2] activates braf.
  cnksr2a/si:ch211-26b3.4/108893962 [CNKSR2] binds samd10b.
  ipo7 activates mapk3/mapk1.
  xpo1a/xpo1b inhibits etv6.
  siah1 binds tbl1xr1a/tbl1xr1b/tbl1x.
  siah1 activates ube2d1b group (ube2d1b, ube2d4, ube2d2, 108873753 [UBE2D], 108876623 [UBE2D], 108897366 [UBE2D]).
  frk phosphorylates dok2.
  src/108873557 [SRC] phosphorylates dok2.
  tec phosphorylates dok2.
  rreb1a inhibits jun/108883834 [JUN].
  jun/108883834 [JUN] induces expression of bmp4, pfn2b group (pfn2b, pfn1, 108883784 [PFN], 108892772 [PFN]) and dusp10.
  dusp10 inhibits mapk8b group (mapk8b, mapk10, mapk8a, mapk9) by dephosphorylation.
  mapk8b group phosphorylates jun/108883834 [JUN].
  mapk8b group inhibits etv6 by phosphorylation.
  etv6 represses expression of bmp4, pfn2b group and dusp10.
  108880774 [RAC1] activates tnika/tnikb and map3k9.
  tnika/tnikb phosphorylates map3k9 and map3k7/108897885 [MAP3K7].
  tnika/tnikb binds traf6.
  traf6 binds map3k7/108897885 [MAP3K7].
  map3k7/108897885 [MAP3K7] phosphorylates map2k7 and map2k4a/map2k4b.
  map2k4a/map2k4b phosphorylates mapk8b group.
  map2k7 phosphorylates mapk8b group.
  map3k9 phosphorylates map2k7.
  ppm1bb/ppm1ba inhibits map3k9 and map3k7/108897885 [MAP3K7] by dephosphorylation.
  strn3 group (strn3, strn, strn4, 108885808 [STRN1_3_4]) binds mapk8b group, map2k7 and jun/108883834 [JUN].
  cyld group (cyld, cyldl, cyld2, cyld3) activates traf6.
  tab2 binds traf6 and map3k7/108897885 [MAP3K7].
  bmp4 activates bmpr1ba/bmpr1bb.
  bmpr1ba/bmpr1bb acts indirectly on mapk12a group (mapk12a, mapk14a, mapk13, mapk14b, mapk11, zgc:171775, 108901376 [P38]).
  mapk12a group phosphorylates atf2 and mef2aa.
  mapk12a group indirectly induces expression of tbx2b/108894080 [TBX2].
  atf2 induces expression of duox.
  mef2aa induces expression of sod2.

[Genes]
  ets1 (108898830): C-ets-1 [K02678]
  etsrp (108899400): C-ets-1 [K02678]
  108882268: son of sevenless homolog 1 isoform X2 [K03099]
  sos2 (108886692): LOW QUALITY PROTEIN: son of sevenless homolog 2 [K03099]
  traf6 (108887802): TNF receptor-associated factor 6 isoform X1 [K03175; EC 2.3.2.27]
  etv6 (108901388): transcription factor ETV6 isoform X1 [K03211]
  rasa1a (108878516): Ras GTPase-activating protein 1 [K04352]
  egfra (108883329): epidermal growth factor receptor [K04361; EC 2.7.10.1]
  108894667: melanoma receptor tyrosine-protein kinase [K04361; EC 2.7.10.1]
  grb2b (108898666): growth factor receptor-bound protein 2b [K04364]
  braf (108897545): serine/threonine-protein kinase B-raf isoform X1 [K04365; EC 2.7.11.1]
  map2k1 (108886445): dual specificity mitogen-activated protein kinase kinase 1 [K04368; EC 2.7.12.2]
  mapk3 (108881026): mitogen-activated protein kinase 3 [K04371; EC 2.7.11.24]
  mapk1 (108891348): mitogen-activated protein kinase 1 [K04371; EC 2.7.11.24]
  108875225: serine/threonine-protein phosphatase 2A catalytic subunit beta isoform [K04382; EC 3.1.3.16]
  108882943: serine/threonine-protein phosphatase 2A catalytic subunit alpha isoform isoform X1 [K04382; EC 3.1.3.16]
  ppp2cab (108893912): serine/threonine-protein phosphatase 2A catalytic subunit alpha isoform [K04382; EC 3.1.3.16]
  108880774: ras-related C3 botulinum toxin substrate 1 [K04392]
  tab2 (108899320): TGF-beta-activated kinase 1 and MAP3K7-binding protein 2 isoform X1 [K04404]
  map3k9 (108886688): LOW QUALITY PROTEIN: mitogen-activated protein kinase kinase kinase 9 [K04417; EC 2.7.11.25]
  map3k5 (108888903): mitogen-activated protein kinase kinase kinase 5 [K04426; EC 2.7.11.25]
  si:ch211-1i11.3 (108899499): mitogen-activated protein kinase kinase kinase 5 isoform X1 [K04426; EC 2.7.11.25]
  108897885: LOW QUALITY PROTEIN: mitogen-activated protein kinase kinase kinase 7-like [K04427; EC 2.7.11.25]
  map3k7 (108899288): LOW QUALITY PROTEIN: mitogen-activated protein kinase kinase kinase 7 [K04427; EC 2.7.11.25]
  map3k4 (108894538): mitogen-activated protein kinase kinase kinase 4 isoform X1 [K04428; EC 2.7.11.25]
  map2k4a (108873371): dual specificity mitogen-activated protein kinase kinase 4a isoform X1 [K04430; EC 2.7.12.2]
  map2k4b (108890897): dual specificity mitogen-activated protein kinase kinase 4b isoform X1 [K04430; EC 2.7.12.2]
  map2k7 (108875834): dual specificity mitogen-activated protein kinase kinase 7 isoform X1 [K04431; EC 2.7.12.2]
  mapk8b (108873059): mitogen-activated protein kinase 8 isoform X3 [K04440; EC 2.7.11.24]
  mapk10 (108874078): mitogen-activated protein kinase 10 isoform X1 [K04440; EC 2.7.11.24]
  mapk8a (108888287): mitogen-activated protein kinase 8 isoform X1 [K04440; EC 2.7.11.24]
  mapk9 (108899231): LOW QUALITY PROTEIN: mitogen-activated protein kinase 9 [K04440; EC 2.7.11.24]
  mapk12a (108875352): mitogen-activated protein kinase 12 [K04441; EC 2.7.11.24]
  mapk14a (108876452): mitogen-activated protein kinase 14A isoform X1 [K04441; EC 2.7.11.24]
  mapk13 (108882620): mitogen-activated protein kinase 13 [K04441; EC 2.7.11.24]
  zgc:171775 (108882672): STKc_p38 domain-containing protein [K04441; EC 2.7.11.24]
  mapk14b (108884069): mitogen-activated protein kinase 14B isoform X1 [K04441; EC 2.7.11.24]
  108901376: mitogen-activated protein kinase 12 isoform X2 [K04441; EC 2.7.11.24]
  mapk11 (108901401): mitogen-activated protein kinase 11 [K04441; EC 2.7.11.24]
  jun (108879142): transcription factor AP-1 isoform X2 [K04448]
  108883834: transcription factor Jun [K04448]
  atf2 (108882968): cyclic AMP-dependent transcription factor ATF-2 [K04450]
  ppm1bb (108882766): LOW QUALITY PROTEIN: protein phosphatase 1bb [K04461; EC 3.1.3.16]
  ppm1ba (108897422): LOW QUALITY PROTEIN: protein phosphatase 1B [K04461; EC 3.1.3.16]
  108878657: transducin-like enhancer protein 1 isoform X1 [K04497]
  108881094: LOW QUALITY PROTEIN: transducin-like enhancer protein 4 [K04497]
  tle2a (108881414): transducin-like enhancer protein 2a isoform X1 [K04497]
  tle2b (108881415): LOW QUALITY PROTEIN: transducin-like enhancer protein 4 [K04497]
  tle3a (108886569): transducin-like enhancer protein 3-A [K04497]
  tle3b (108887868): transducin-like enhancer protein 3-B isoform X9 [K04497]
  siah1 (108901897): E3 ubiquitin-protein ligase Siah1 isoform X1 [K04506; EC 2.3.2.27]
  tbl1xr1a (108878821): F-box-like/WD repeat-containing protein TBL1XR1a [K04508]
  tbl1xr1b (108883762): F-box-like/WD repeat-containing protein TBL1XR1b [K04508]
  tbl1x (108901591): F-box-like/WD repeat-containing protein TBL1X [K04508]
  sod2 (108883098): superoxide dismutase [Mn], mitochondrial isoform X1 [K04564; EC 1.15.1.1]
  bmp4 (108875064): bone morphogenetic protein 4 [K04662]
  108873557: LOW QUALITY PROTEIN: proto-oncogene tyrosine-protein kinase Src-like [K05704; EC 2.7.10.2]
  src (108895090): proto-oncogene tyrosine-protein kinase Src isoform X1 [K05704; EC 2.7.10.2]
  pfn2b (108881238): profilin-2 isoform X1 [K05759]
  108883784: profilin-2 isoform X1 [K05759]
  pfn1 (108892701): profilin-1 [K05759]
  108892772: profilin-1 [K05759]
  shc1 (108885949): SHC-transforming protein 1 [K06279]
  108873753: ubiquitin-conjugating enzyme E2 2 isoform X1 [K06689; EC 2.3.2.23]
  108876623: ubiquitin-conjugating enzyme E2 D2 isoform X2 [K06689; EC 2.3.2.23]
  ube2d1b (108876816): ubiquitin-conjugating enzyme E2 D1b isoform X1 [K06689; EC 2.3.2.23]
  ube2d4 (108878670): ubiquitin-conjugating enzyme E2 D4 [K06689; EC 2.3.2.23]
  ube2d2 (108878677): ubiquitin-conjugating enzyme E2 D2 [K06689; EC 2.3.2.23]
  108897366: ubiquitin-conjugating enzyme E2 D4 [K06689; EC 2.3.2.23]
  ptpn11b (108882629): tyrosine-protein phosphatase non-receptor type 11b isoform X1 [K07293; EC 3.1.3.48]
  ptpn11a (108897434): LOW QUALITY PROTEIN: tyrosine-protein phosphatase non-receptor type 11 [K07293; EC 3.1.3.48]
  tec (108886831): tyrosine-protein kinase Tec isoform X1 [K07364; EC 2.7.10.2]
  kras (108875379): GTPase KRas isoform X1 [K07827]
  zgc:55558 (108881007): GTPase KRas [K07827]
  nr2e1 (108880904): nuclear receptor subfamily 2 group E member 1 [K08545]
  cyld (108876992): ubiquitin carboxyl-terminal hydrolase CYLD isoform X1 [K08601; EC 3.4.19.12]
  cyldl (108879597): LOW QUALITY PROTEIN: ubiquitin carboxyl-terminal hydrolase CYLD [K08601; EC 3.4.19.12]
  cyld2 (108885597): ubiquitin carboxyl-terminal hydrolase CYLD [K08601; EC 3.4.19.12]
  cyld3 (108890757): ubiquitin carboxyl-terminal hydrolase CYLD [K08601; EC 3.4.19.12]
  tnika (108874903): LOW QUALITY PROTEIN: TRAF2 and NCK-interacting protein kinase [K08840; EC 2.7.11.1]
  tnikb (108885010): TRAF2 and NCK interacting kinase b [K08840; EC 2.7.11.1]
  frk (108899285): tyrosine-protein kinase SRK2 [K08892; EC 2.7.10.2]
  mef2aa (108875246): MADS-box transcription enhancer factor 2A [K09260]
  108894080: T-box protein 2 [K10176]
  tbx2b (108900155): T-box protein 2 [K10176]
  rasa3 (108888018): Ras GTPase-activating protein 3 [K12380]
  duox (108876727): LOW QUALITY PROTEIN: dual oxidase 1 [K13411; EC 1.6.3.1, 1.11.1.-]
  bmpr1ba (108878299): bone morphogenetic protein receptor type-1B isoform X1 [K13578; EC 2.7.11.30]
  bmpr1bb (108879878): bone morphogenetic protein receptor, type IBb [K13578; EC 2.7.11.30]
  xpo1a (108882517): exportin-1 [K14290]
  xpo1b (108895727): exportin-1 isoform X1 [K14290]
  108876274: 14-3-3 protein zeta [K16197]
  ywhaba (108884383): 14-3-3 protein beta/alpha-A [K16197]
  108888135: 14-3-3 protein beta/alpha-1 [K16197]
  108889496: 14-3-3 protein beta/alpha-1 [K16197]
  108898131: 14-3-3-like protein [K16197]
  spry2 (108891875): protein sprouty homolog 2 [K17383]
  si:ch211-26b3.4 (108882759): connector enhancer of kinase suppressor of Ras 2 [K17536]
  cnksr2a (108885098): connector enhancer of kinase suppressor of Ras 2 [K17536]
  108893962: connector enhancer of kinase suppressor of Ras 2 [K17536]
  strn3 (108883031): LOW QUALITY PROTEIN: striatin-3 [K17608]
  108885808: striatin isoform X1 [K17608]
  strn (108888715): striatin isoform X1 [K17608]
  strn4 (108900832): striatin-4 [K17608]
  ksr2 (108902863): kinase suppressor of Ras 2 isoform X1 [K18529; EC 2.7.11.1]
  rreb1a (108874824): ras-responsive element-binding protein 1 [K20210]
  prox1a (108873010): prospero homeobox 1 [K20211]
  prox3 (108893223): prospero homeobox 1 [K20211]
  108895625: prospero homeobox 1 [K20211]
  dusp10 (108873510): dual specificity protein phosphatase 10 [K20216; EC 3.1.3.16, 3.1.3.48]
  ipo7 (108891463): importin-7 [K20223]
  cicb (108880666): capicua transcriptional repressor [K20225]
  cica (108881920): capicua transcriptional repressor [K20225]
  dok2 (108894818): docking protein 2 [K20234]
  samd10b (108889545): sterile alpha motif domain-containing protein 10 [K28209]
